# GGNBP1
Organism: Homo sapiens
Evidence: text mining, prediction, high-throughput screens or automatic expansion of pathway diagrams; not curated as such by hand
Identifier: Q5YKI7
Protein name: Putative gametogenetin-binding protein 1

Text-mined or predicted regulation:
Transcription factors without a cited paper, each regulates transcription of GGNBP1: CEBPA, EGR1, ETS1, MITF, TFAP2C [PAZAR, DoRothEA confidence D]; CTCF [ENCODE-proximal, PAZAR, DoRothEA confidence D]